L-arginine biosynthesis in Rubrivirga marina

Class: Amino-acid biosynthesis. Proteins placed by automatic annotation (unreviewed entries).

Sub-pathway: N(2)-acetyl-L-ornithine from L-glutamate
Step 2 of 4: acetylglutamate kinase (EC 2.7.2.8). Genes: argB (BSZ37_00100, A0A271IUN5)
  N-acetyl-L-glutamate + ATP = N-acetyl-L-glutamyl 5-phosphate + ADP [RHEA:14629]
Step 3 of 4: N-acetyl-gamma-glutamyl-phosphate reductase (EC 1.2.1.38). Genes: argC (BSZ37_00115, A0A271J5K8)
  N-acetyl-L-glutamate 5-semialdehyde + phosphate + NADP(+) = N-acetyl-L-glutamyl 5-phosphate + NADPH + H(+) [RHEA:21588]

Sub-pathway: carbamoyl phosphate from bicarbonate
Step 1 of 1: carbamoyl-phosphate synthase (glutamine-hydrolyzing) (EC 6.3.5.5). Genes: carA (BSZ37_14135, A0A271J1V5)
  hydrogencarbonate + L-glutamine + 2 ATP + H2O = carbamoyl phosphate + L-glutamate + 2 ADP + phosphate + 2 H(+) [RHEA:18633]
  L-glutamine + H2O = L-glutamate + NH4(+) [RHEA:15889]

Sub-pathway: L-arginine from L-ornithine and carbamoyl phosphate
Step 3 of 3: argininosuccinate lyase (EC 4.3.2.1). Genes: BSZ37_00090 (A0A271J5R0)
  2-(N(omega)-L-arginino)succinate = fumarate + L-arginine [RHEA:24020]

Not placed at a step:
Other members. Genes: BSZ37_00125 (A0A271IW68)
